# Acylcarnitine (5Z,9Z,12Z)-Octadeca-5,9,12-trienoylcarnitine (SMP0124343, PW125799)

Organism: Homo sapiens
Category: Metabolic

## Summary
(5Z,9Z,12Z)-Octadeca-5,9,12-trienoylcarnitine is an acylcarnitine. The general role of acylcarnitines is to transport acyl-groups, organic acids and fatty acids, from the cytoplasm into the mitochondria so that they can be broken down to produce energy. As part of this process, (5Z,9Z,12Z)-octadeca-5,9,12-trienoic acid is first transported into the cell via the long-chain fatty acid transport protein 1 (FATP1). Once inside the cell it undergoes a reaction to form an acyl-CoA derivative called (5Z,9Z,12Z)-octadeca-5,9,12-trienoyl-CoA. This reaction is facilitated by the long-chain fatty-acid CoA ligase 1 protein, which adds a CoA moiety to appropriate acyl groups. Many acyl-CoA groups will then further react with other zwitterionic compounds such as carnitine (to form acylcarnitines) and amino acids (to form acyl amides). The carnitine needed to form acylcarnitines inside the cell is transported into the cell by the organic cation/carnitine transporter 2. In forming an acylcarnitine derivative, (5Z,9Z,12Z)-octadeca-5,9,12-trienoyl-CoA reacts with L-carnitine to form (5Z,9Z,12Z)-octadeca-5,9,12-trienoylcarnitine. This reaction is catalyzed by carnitine O-palmitoyltransferase. This enzyme resides in the mitochondrial outer membrane. While this reaction takes place, the (5Z,9Z,12Z)-octadeca-5,9,12-trienoylcarnitine is moved into the mitochondrial intermembrane space. Following the reaction, the newly synthesized acylcarnitine is transported into the mitochondrial matrix by a mitochondrial carnitine/acylcarnitine carrier protein found in the mitochondrial inner membrane. Once in the matrix, (5Z,9Z,12Z)-octadeca-5,9,12-trienoylcarnitine can react with the carnitine O-palmitoyltransferase 2 enzyme found in the mitochondrial inner membrane to once again form (5Z,9Z,12Z)-octadeca-5,9,12-trienoyl-CoA and L-carnitine. (5Z,9Z,12Z)-Octadeca-5,9,12-trienoyl-CoA then enters into the mitochondrial beta-oxidation pathway to form aceytl-CoA. Acetyl-CoA can go on to enter the TCA cycle, or it can react with L-carnitine to form L-acetylcarnitine in a reaction catalyzed by Carnitine O-acetyltransferase. This reaction can occur in both directions, and L-acetylcarnitine and CoA can react to form acetyl-CoA and L-carnitine in certain circumstances. Finally, acetyl-CoA in the cytosol can be catalyzed by acetyl-CoA carboxylase 1 to form malonyl-CoA, which inhibits the action of carnitine O-palmitoyltransferase 1, thereby preventing (5Z,9Z,12Z)-octadeca-5,9,12-trienoylcarnitine from forming and thereby preventing it from being transported into the mitochondria.

## Reactions among these elements
1. Malonyl-CoA => Acetyl-CoA + Carbon dioxide; catalyst: Malonyl-CoA decarboxylase, mitochondrial (MLYCD)
2. Acetyl-CoA + L-Carnitine <=> L-Acetylcarnitine + Coenzyme A; catalyst: Carnitine O-acetyltransferase (CRAT)
3. L-Acetylcarnitine + L-Carnitine => Acetyl-CoA + Coenzyme A; catalyst: Carnitine O-acetyltransferase (CRAT)
4. Acetyl-CoA => Malonyl-CoA; catalyst: Acetyl-CoA carboxylase 1 (ACACA)

## Proteins
Carnitine O-palmitoyltransferase 1, liver isoform (CPT1A, P50416); Long-chain fatty acid transport protein 1 (SLC27A1, Q6PCB7); Mitochondrial carnitine/acylcarnitine carrier protein (SLC25A20, O43772); Long-chain-fatty-acid--CoA ligase 1 (ACSL1, P33121); Acetyl-CoA carboxylase 1 (ACACA, Q13085); Malonyl-CoA decarboxylase, mitochondrial (MLYCD, O95822); Carnitine O-palmitoyltransferase 2, mitochondrial (CPT2, P23786); Carnitine O-acetyltransferase (CRAT, P43155); Transporter

## Genes in the diagram
SLC22A5

## Compounds and other labels in the diagram
Acetyl-CoA; Adenosine monophosphate; Adenosine triphosphate; Biotin; Carbon dioxide; Coenzyme A; Fatty Acids; L-Acetylcarnitine; L-Carnitine; Magnesium; Malonyl-CoA; Manganese; Pyrophosphate

## References
PMID 1607358, PMID 8584017, PMID 14702039, PMID 12189492, PMID 7892212